S-adenosyl-L-methionine biosynthesis in Cellulomonas fimi ATCC 484

Class: Amino-acid biosynthesis. Proteins placed by automatic annotation (unreviewed entries).

Sub-pathway: S-adenosyl-L-methionine from L-methionine
Step 1 of 1: methionine adenosyltransferase (EC 2.5.1.6). Genes: metK (Celf_1971, F4GZQ7)
  L-methionine + ATP + H2O = S-adenosyl-L-methionine + phosphate + diphosphate [RHEA:21080]
